Siroheme biosynthesis in Oleidesulfovibrio alaskensis G20

Class: Porphyrin-containing compound metabolism. Proteins placed by automatic annotation (unreviewed entries).

Sub-pathway: sirohydrochlorin from precorrin-2
Step 1 of 1: precorrin-2 dehydrogenase (EC 1.3.1.76). Genes: Dde_2023 (Q30ZS6)
  precorrin-2 + NAD(+) = sirohydrochlorin + NADH + 2 H(+) [RHEA:15613]

Not placed at a step:
Other members. Genes: Dde_2837 (Q30XG4)
